2-deoxy-D-ribose 1-phosphate degradation in Clostridium acetireducens DSM 10703

Class: Carbohydrate degradation. Proteins placed by automatic annotation (unreviewed entries).

Sub-pathway: D-glyceraldehyde 3-phosphate and acetaldehyde from 2-deoxy-alpha-D-ribose 1-phosphate
Step 2 of 2: deoxyribose-phosphate aldolase (EC 4.1.2.4). Genes: deoC (CLOACE_01370, A0A1E8F1K7)
  2-deoxy-D-ribose 5-phosphate = D-glyceraldehyde 3-phosphate + acetaldehyde [RHEA:12821]
